# Medtr7g092190 targets (part 1 of 2)

Organism: Medicago truncatula
Source: PlantRegMap
Method: promoter scan with the factor's binding motif, no further support

Genes with the motif in their promoter (2935):
Medtr7g074260, Medtr7g076940, Medtr4g035630, Medtr6g016765, Medtr4g079980, Medtr4g077800, Medtr7g115340, Medtr8g072400, Medtr4g087680, Medtr7g087760, Medtr5g016110, Medtr5g046800, Medtr8g068000, Medtr7g056093, Medtr2g090165, Medtr2g084835, Medtr8g442800, Medtr7g033170, Medtr1g083600, Medtr1g043410, Medtr5g015710, Medtr2g093680, Medtr7g099550, Medtr4g130860, Medtr5g080530,
Medtr6g016310, Medtr5g025470, Medtr1g072290, Medtr1g055135, Medtr5g055420, Medtr6g077350, Medtr4g064560, Medtr2g048680, Medtr1g051365, Medtr4g082810, Medtr4g019500, Medtr8g102610, Medtr4g057605, Medtr5g062430, Medtr2g023220, Medtr5g080545, Medtr2g024380, Medtr7g095830, Medtr0040s0150, Medtr4g115740, Medtr4g094528, Medtr6g466430, Medtr2g026575, Medtr7g028855, Medtr7g056830,
Medtr1g019220, Medtr8g018890, Medtr8g083240, Medtr1g075460, Medtr1g116290, Medtr4g050250, Medtr6g086500, Medtr8g010330, Medtr5g023880, Medtr3g032560, Medtr3g047220, Medtr7g098810, Medtr1309s0010, Medtr3g110750, Medtr7g009010, Medtr2g095480, Medtr8g009080, Medtr8g096810, Medtr3g113190, Medtr6g071100, Medtr4g061690, Medtr6g090470, Medtr4g029470, Medtr6g026900, Medtr5g041305,
Medtr5g087630, Medtr8g028550, Medtr2g007350, Medtr2g436040, Medtr4g127310, Medtr3g040770, Medtr7g078993, Medtr3g109770, Medtr4g116610, Medtr5g033390, Medtr4g074350, Medtr6g057540, Medtr5g006640, Medtr0254s0030, Medtr6g034215, Medtr4g008640, Medtr4g117670, Medtr1g097280, Medtr8g012675, Medtr4g046870, Medtr4g051508, Medtr2g005840, Medtr3g117730, Medtr2g098315, Medtr7g046110,
Medtr0048s0210, Medtr2g079400, Medtr4g013355, Medtr5g069430, Medtr6g034705, Medtr1g069750, Medtr2g037610, Medtr8g017030, Medtr2g040260, Medtr2g461720, Medtr0334s0010, Medtr4g094010, Medtr5g054740, Medtr3g029680, Medtr3g052930, Medtr4g045757, Medtr4g117060, Medtr4g026060, Medtr7g083200, Medtr0287s0050, Medtr8g092080, Medtr4g093790, Medtr6g033600, Medtr8g468680, Medtr8g080350,
Medtr7g101940, Medtr2g083670, Medtr2g070160, Medtr6g029230, Medtr3g085720, Medtr3g074720, Medtr4g014140, Medtr4g040010, Medtr1g108500, Medtr3g081310, Medtr4g117620, Medtr2g089320, Medtr5g075760, Medtr2g059060, Medtr4g064350, Medtr4g112080, Medtr8g081060, Medtr5g073165, Medtr3g011210, Medtr7g068110, Medtr4g415340, Medtr2g021560, Medtr2g029250, Medtr4g132320, Medtr1529s0010,
Medtr5g028560, Medtr7g010220, Medtr5g077300, Medtr8g086120, Medtr1g115380, Medtr4g102190, Medtr1g041005, Medtr4g079330, Medtr2g094530, Medtr5g006610, Medtr6g069470, Medtr1g051465, Medtr8g093080, Medtr3g096340, Medtr8g046180, Medtr7g017040, Medtr7g007330, Medtr2g011740, Medtr8g081150, Medtr2g088730, Medtr1g106570, Medtr8g018445, Medtr7g024290, Medtr4g074470, Medtr4g035885,
Medtr8g089925, Medtr5g093560, Medtr2g013780, Medtr1g064500, Medtr1g030720, Medtr0163s0050, Medtr3g099160, Medtr2g019930, Medtr3g108190, Medtr0055s0140, Medtr4g115210, Medtr5g079860, Medtr7g028660, Medtr4g026790, Medtr0094s0140, Medtr4g029440, Medtr4g098990, Medtr6g071445, Medtr3g106820, Medtr5g049140, Medtr8g016250, Medtr1g052410, Medtr4g114830, Medtr8g018830, Medtr8g016530,
Medtr4g123955, Medtr8g464520, Medtr1g102590, Medtr8g064130, Medtr0969s0030, Medtr8g461210, Medtr1g113850, Medtr8g094990, Medtr8g087425, Medtr7g010700, Medtr8g076920, Medtr1g054725, Medtr8g080210, Medtr4g119190, Medtr3g100110, Medtr6g466060, Medtr1g051235, Medtr5g090620, Medtr8g106120, Medtr7g033060, Medtr8g060830, Medtr2g077620, Medtr4g016930, Medtr2g022980, Medtr1g111340,
Medtr2g037130, Medtr4g079430, Medtr7g098930, Medtr1g072090, Medtr3g018920, Medtr2g021810, Medtr3g088820, Medtr4g019720, Medtr8g011380, Medtr4g109560, Medtr5g059485, Medtr8g022600, Medtr1g032230, Medtr8g070780, Medtr8g072740, Medtr4g123440, Medtr4g134590, Medtr1g088740, Medtr2g098170, Medtr8g090335, Medtr6g075320, Medtr1g009830, Medtr8g092510, Medtr3g012560, Medtr1g050445,
Medtr4g132185, Medtr8g468820, Medtr5g034230, Medtr8g059505, Medtr3g055490, Medtr8g018710, Medtr7g095580, Medtr5g013595, Medtr4g115070, Medtr4g077190, Medtr4g129065, Medtr8g066210, Medtr1g033540, Medtr2g033290, Medtr3g114950, Medtr7g025610, Medtr0681s0010, Medtr2g072150, Medtr5g026780, Medtr7g018880, Medtr7g090600, Medtr2g095340, Medtr4g061550, Medtr1329s0010, Medtr5g015300,
Medtr3g092800, Medtr6g072030, Medtr2g067680, Medtr0057s0080, Medtr3g083600, Medtr3g105375, Medtr3g009540, Medtr1g060290, Medtr6g088950, Medtr5g022720, Medtr2g022560, Medtr2g078700, Medtr0036s0280, Medtr3g077720, Medtr2g097570, Medtr3g110022, Medtr3g011790, Medtr7g029410, Medtr5g085370, Medtr3g022320, Medtr5g084823, Medtr1g104830, Medtr3g070250, Medtr0133s0020, Medtr7g039280,
Medtr5g024590, Medtr3g087010, Medtr3g013805, Medtr7g094310, Medtr5g071805, Medtr4g036215, Medtr3g110700, Medtr1g057810, Medtr4g130650, Medtr4g031220, Medtr0493s0010, Medtr8g468840, Medtr4g008840, Medtr1g054655, Medtr1g014988, Medtr8g092630, Medtr3g082890, Medtr5g011170, Medtr5g087730, Medtr4g062130, Medtr8g094030, Medtr1g034330, Medtr4g031780, Medtr5g023040, Medtr8g467550,
Medtr3g010510, Medtr7g100345, Medtr8g062760, Medtr6g061230, Medtr6g091930, Medtr7g078390, Medtr7g006380, Medtr4g061860, Medtr7g109950, Medtr2g023920, Medtr8g445730, Medtr2g043540, Medtr6g034595, Medtr5g019920, Medtr3g080470, Medtr0035s0050, Medtr8g030490, Medtr1g034560, Medtr3g106115, Medtr1g114490, Medtr6g024380, Medtr1g060620, Medtr1g048490, Medtr1g063870, Medtr3g084520,
Medtr0036s0240, Medtr7g061360, Medtr5g059390, Medtr8g469430, Medtr1g110770, Medtr0242s0010, Medtr6g028130, Medtr3g056685, Medtr3g067985, Medtr4g081600, Medtr3g007790, Medtr3g110122, Medtr1g028380, Medtr1209s0010, Medtr2g435540, Medtr3g060830, Medtr5g056550, Medtr4g007690, Medtr4g103785, Medtr1196s0010, Medtr1g008600, Medtr5g460900, Medtr3g069120, Medtr2g084615, Medtr5g069070,
Medtr6g044560, Medtr2g091010, Medtr8g016350, Medtr8g042540, Medtr1g106035, Medtr6g059570, Medtr5g082500, Medtr1g078460, Medtr7g083030, Medtr7g014410, Medtr3g093470, Medtr6g046960, Medtr1742s0010, Medtr4g080895, Medtr7g074450, Medtr3g114190, Medtr3g010880, Medtr3g104110, Medtr8g047030, Medtr3g115220, Medtr3g466340, Medtr7g086830, Medtr1g033230, Medtr3g008800, Medtr4g033475,
Medtr2g018370, Medtr7g028600, Medtr4g116920, Medtr6g004160, Medtr7g083585, Medtr4g028750, Medtr3g451410, Medtr5g022110, Medtr6g043210, Medtr6g005270, Medtr8g466300, Medtr3g058060, Medtr2g102970, Medtr7g063370, Medtr7g095090, Medtr2g437060, Medtr0134s0080, Medtr8g039990, Medtr5g081030, Medtr1g058760, Medtr4g015540, Medtr3g100080, Medtr8g069360, Medtr4g094562, Medtr2g021480,
Medtr6g029470, Medtr0960s0010, Medtr3g466770, Medtr6g060845, Medtr4g108000, Medtr4g133540, Medtr1g066760, Medtr2g062480, Medtr5g025390, Medtr5g045350, Medtr4g060700, Medtr1685s0010, Medtr5g026077, Medtr1g079525, Medtr5g009570, Medtr7g096570, Medtr6g008800, Medtr5g095780, Medtr7g095740, Medtr1g099825, Medtr7g107210, Medtr2g025977, Medtr1g043440, Medtr0128s0010, Medtr4g104230,
Medtr5g049880, Medtr5g019780, Medtr7g033415, Medtr7g007370, Medtr5g022710, Medtr8g090055, Medtr3g088230, Medtr1g043030, Medtr2g017795, Medtr1g034450, Medtr3g096160, Medtr3g083550, Medtr6g465470, Medtr5g091520, Medtr7g407000, Medtr7g105980, Medtr3g114340, Medtr4g089065, Medtr8g067280, Medtr1g033960, Medtr1g072560, Medtr7g117050, Medtr5g007240, Medtr3g451910, Medtr3g098230,
Medtr8g107310, Medtr4g126310, Medtr4g053410, Medtr2g009910, Medtr4g078505, Medtr5g066250, Medtr5g092060, Medtr4g036890, Medtr2g021540, Medtr8g006640, Medtr6g463770, Medtr1g115260, Medtr3g051170, Medtr7g058960, Medtr6g079530, Medtr2g020335, Medtr6g090490, Medtr1g107265, Medtr4g103760, Medtr1g116120, Medtr4g077760, Medtr2g023020, Medtr1g069030, Medtr1g116590, Medtr1g113955,
Medtr7g079940, Medtr3g464250, Medtr7g081340, Medtr3g435880, Medtr0042s0120, Medtr3g062850, Medtr4g101440, Medtr3g050903, Medtr5g065110, Medtr3g062000, Medtr2g087890, Medtr2g036560, Medtr2g067150, Medtr6g017115, Medtr8g077500, Medtr4g005380, Medtr4g007660, Medtr2g021070, Medtr8g075600, Medtr1232s0010, Medtr1g041655, Medtr7g087960, Medtr5g042260, Medtr7g117095, Medtr8g096290,
Medtr8g102430, Medtr5g026800, Medtr5g004910, Medtr7g082110, Medtr3g101900, Medtr4g036525, Medtr1g094635, Medtr1g007300, Medtr4g092020, Medtr7g110170, Medtr5g027050, Medtr7g010875, Medtr4g127580, Medtr0206s0010, Medtr5g032845, Medtr3g080720, Medtr7g445600, Medtr1g112390, Medtr2g055750, Medtr1g094640, Medtr4g127970, Medtr7g038710, Medtr8g107290, Medtr4g131900, Medtr4g082140,
Medtr7g050450, Medtr8g074390, Medtr3g102040, Medtr4g010615, Medtr1g055055, Medtr1g093780, Medtr0008s0180, Medtr8g046010, Medtr8g487700, Medtr1g027710, Medtr1g077860, Medtr5g078835, Medtr5g083050, Medtr5g053460, Medtr4g070240, Medtr4g008430, Medtr2g102247, Medtr0663s0030, Medtr6g048300, Medtr5g039130, Medtr4g132367, Medtr3g060270, Medtr4g055500, Medtr5g060460, Medtr5g430490,
Medtr8g007275, Medtr8g074210, Medtr6g018710, Medtr4g106950, Medtr4g055510, Medtr5g035810, Medtr3g048190, Medtr4g015500, Medtr0287s0010, Medtr4g116620, Medtr1g064590, Medtr4g116570, Medtr1g108700, Medtr4g077550, Medtr3g007950, Medtr1g109360, Medtr6g078360, Medtr2g039750, Medtr3g026085, Medtr5g091880, Medtr7g056530, Medtr3g011050, Medtr4g126140, Medtr0044s0290, Medtr4g026980,
Medtr4g070200, Medtr3g055020, Medtr2g010380, Medtr3g466300, Medtr0069s0020, Medtr3g026910, Medtr5g081850, Medtr6g004780, Medtr5g037790, Medtr1g052510, Medtr4g032460, Medtr3g117790, Medtr5g032140, Medtr4g070010, Medtr2g007530, Medtr6g069270, Medtr6g011550, Medtr0878s0020, Medtr1g086660, Medtr2g034700, Medtr1641s0010, Medtr1g090887, Medtr1g046870, Medtr8g067260, Medtr2g029990,
Medtr4g092570, Medtr1101s0010, Medtr7g111950, Medtr4g101300, Medtr5g044660, Medtr4g026050, Medtr1271s0010, Medtr4g119160, Medtr8g069080, Medtr0052s0040, Medtr4g093740, Medtr1g054555, Medtr7g114170, Medtr3g017610, Medtr4g097360, Medtr2g044360, Medtr8g099745, Medtr8g073130, Medtr4g024700, Medtr2g017955, Medtr6g018280, Medtr1g010240, Medtr5g013810, Medtr2g048415, Medtr4g119600,
Medtr8g038870, Medtr2g070320, Medtr3g008410, Medtr6g008820, Medtr2g066020, Medtr2g010190, Medtr2g090645, Medtr8g023950, Medtr8g035620, Medtr3g076710, Medtr1g075080, Medtr5g094990, Medtr1706s0010, Medtr2g099780, Medtr1g023985, Medtr1g059560, Medtr3g104570, Medtr2g090615, Medtr1g105535, Medtr6g027630, Medtr4g010970, Medtr7g074135, Medtr1g086095, Medtr8g099065, Medtr2g086250,
Medtr3g031320, Medtr7g077940, Medtr2g025950, Medtr8g043410, Medtr2g101480, Medtr7g092800, Medtr5g034530, Medtr2g022930, Medtr2g036480, Medtr3g005050, Medtr4g086230, Medtr3g114040, Medtr8g466190, Medtr6g013250, Medtr7g099910, Medtr4g054440, Medtr0014s0420, Medtr1g004950, Medtr7g113340, Medtr2g027670, Medtr5g096050, Medtr8g074880, Medtr6g060515, Medtr6g018930, Medtr0768s0010,
Medtr5g035210, Medtr2g006240, Medtr1g061910, Medtr7g007080, Medtr2g101190, Medtr6g088240, Medtr7g007830, Medtr5g011880, Medtr0034s0130, Medtr3g026875, Medtr7g069950, Medtr1g084940, Medtr3g061880, Medtr2157s0010, Medtr8g036175, Medtr2g047960, Medtr3g064930, Medtr4g035820, Medtr0052s0160, Medtr5g040570, Medtr1g089745, Medtr5g062120, Medtr0046s0100, Medtr7g095080, Medtr6g464280,
Medtr4g084870, Medtr2g101650, Medtr8g101980, Medtr1g079410, Medtr8g040420, Medtr6g059580, Medtr5g059775, Medtr1g088855, Medtr7g113890, Medtr5g015640, Medtr4g061670, Medtr1g009980, Medtr0097s0030, Medtr0372s0030, Medtr7g445530, Medtr6g012710, Medtr1g105150, Medtr4g064780, Medtr8g006190, Medtr8g442260, Medtr7g030040, Medtr2g006210, Medtr0055s0050, Medtr1g032040, Medtr1g034350,
Medtr5g087390, Medtr1g054635, Medtr2g101430, Medtr3g078050, Medtr1g021295, Medtr6g065425, Medtr2g040160, Medtr3g093180, Medtr5g016000, Medtr1g031720, Medtr7g010835, Medtr4g087955, Medtr6g009030, Medtr4g007360, Medtr5g012130, Medtr2g033610, Medtr8g095013, Medtr7g052100, Medtr7g106690, Medtr1g102450, Medtr0992s0010, Medtr0921s0010, Medtr3g055000, Medtr2g019360, Medtr4g054920,
Medtr4g126200, Medtr8g023030, Medtr2g064220, Medtr3g062930, Medtr8g102270, Medtr2g066810, Medtr0374s0010, Medtr8g028325, Medtr7g016700, Medtr1g087290, Medtr4g068220, Medtr2g049980, Medtr7g011840, Medtr3g448820, Medtr1399s0010, Medtr2g101620, Medtr3g058480, Medtr3g010420, Medtr8g042940, Medtr1g077170, Medtr6g033260, Medtr6g463430, Medtr0037s0250, Medtr3g065980, Medtr4g094688,
Medtr5g029090, Medtr6g043790, Medtr2g101950, Medtr1g112650, Medtr5g063995, Medtr7g112380, Medtr3g062180, Medtr7g077930, Medtr5g091145, Medtr5g071147, Medtr1g070380, Medtr5g073820, Medtr2g437610, Medtr5g093890, Medtr6g061930, Medtr3g103230, Medtr8g006970, Medtr0792s0030, Medtr8g063670, Medtr4g105770, Medtr3g051410, Medtr6g014150, Medtr8g089995, Medtr5g089170, Medtr4g088180,
Medtr1g067260, Medtr1g023330, Medtr0150s0030, Medtr4g039657, Medtr1g022235, Medtr5g015985, Medtr7g015740, Medtr4g091280, Medtr8g031580, Medtr5g035060, Medtr3g040540, Medtr4g083910, Medtr3g050140, Medtr8g098490, Medtr2g029790, Medtr2g076780, Medtr7g116290, Medtr5g067140, Medtr2g105560, Medtr7g010390, Medtr8g064850, Medtr5g014550, Medtr2g058990, Medtr2g028620, Medtr4g103580,
Medtr2g028970, Medtr0735s0010, Medtr1313s0010, Medtr7g061060, Medtr3g111240, Medtr5g077490, Medtr4g045987, Medtr2g097530, Medtr1g070390, Medtr1g069165, Medtr4g120840, Medtr8g006630, Medtr1g087910, Medtr7g056587, Medtr4g073950, Medtr8g079790, Medtr1g051945, Medtr8g091995, Medtr4g059800, Medtr0404s0010, Medtr5g038970, Medtr3g099460, Medtr4g065080, Medtr7g022770, Medtr1g007385,
Medtr7g056430, Medtr1g010250, Medtr3g098510, Medtr5g006975, Medtr5g011110, Medtr7g094280, Medtr8g076870, Medtr1g033770, Medtr6g088365, Medtr3g037220, Medtr8g099005, Medtr8g093860, Medtr4g119850, Medtr7g006890, Medtr3g026893, Medtr4g120220, Medtr5g045720, Medtr8g077150, Medtr6g072955, Medtr1012s0010, Medtr6g068930, Medtr6g453290, Medtr7g116340, Medtr6g061240, Medtr2g023600,
Medtr3g065370, Medtr4g114810, Medtr4g088485, Medtr7g034095, Medtr0893s0020, Medtr4g023630, Medtr5g090200, Medtr8g093450, Medtr4g030110, Medtr3g080400, Medtr8g040610, Medtr3g450540, Medtr4g010910, Medtr1g069150, Medtr3g088970, Medtr7g097140, Medtr2g450040, Medtr8g052425, Medtr2g079630, Medtr7g107710, Medtr6g027660, Medtr5g068650, Medtr7g006680, Medtr8g091510, Medtr4g072790,
Medtr8g069955, Medtr2g055010, Medtr3g034020, Medtr8g446700, Medtr8g015910, Medtr5g012650, Medtr3g077000, Medtr2g048970, Medtr6g054870, Medtr3g090980, Medtr3g073140, Medtr2g021260, Medtr8g067230, Medtr3g092110, Medtr1g044155, Medtr6g061000, Medtr4g105070, Medtr2g049380, Medtr1g033920, Medtr1g039020, Medtr4g459420, Medtr3g452140, Medtr8g445860, Medtr3g075460, Medtr6g060510,
Medtr2g037105, Medtr2g045050, Medtr8g466360, Medtr4g065445, Medtr3g104500, Medtr4g435288, Medtr5g077580, Medtr7g105260, Medtr8g023270, Medtr1g053330, Medtr3g451860, Medtr7g110310, Medtr6g033095, Medtr7g009810, Medtr6g086290, Medtr5g017140, Medtr0648s0010, Medtr1g040935, Medtr1g106775, Medtr5g044580, Medtr5g021520, Medtr6g065615, Medtr7g034645, Medtr4g077773, Medtr6g024090,
Medtr7g021060, Medtr7g093670, Medtr7g080730, Medtr1g061520, Medtr7g017300, Medtr1g041820, Medtr1g076760, Medtr7g056257, Medtr5g043320, Medtr1g107285, Medtr2g008560, Medtr7g066730, Medtr2g450750, Medtr0027s0010, Medtr4g107390, Medtr5g488200, Medtr1g031368, Medtr0544s0010, Medtr8g028770, Medtr5g040810, Medtr8g005120, Medtr1g013100, Medtr1g075880, Medtr8g037965, Medtr5g032360,
Medtr8g099515, Medtr1g083510, Medtr7g055890, Medtr1035s0010, Medtr3g116870, Medtr2g087530, Medtr1g069760, Medtr2g035720, Medtr8g028090, Medtr4g108010, Medtr5g025875, Medtr5g035040, Medtr4g115170, Medtr6g023210, Medtr2g033190, Medtr2g435990, Medtr4g058720, Medtr8g102300, Medtr4g020870, Medtr2g014730, Medtr8g089665, Medtr2g005610, Medtr4g077300, Medtr3g005790, Medtr7g029535,
Medtr3g100770, Medtr1g054540, Medtr2g009130, Medtr0994s0010, Medtr3g102620, Medtr3g047175, Medtr2g028170, Medtr6g038980, Medtr0029s0020, Medtr8g040740, Medtr7g024750, Medtr1g041080, Medtr5g049420, Medtr5g004720, Medtr2g086150, Medtr8g036030, Medtr8g467800, Medtr7g063960, Medtr3g106400, Medtr5g095830, Medtr8g076880, Medtr5g043705, Medtr4g125320, Medtr5g020170, Medtr3g094880,
Medtr7g012870, Medtr2g008310, Medtr5g024120, Medtr2g069650, Medtr2g097800, Medtr1g038670, Medtr5g081720, Medtr5g039560, Medtr1g055070, Medtr0981s0010, Medtr6g079440, Medtr3g078810, Medtr8g027465, Medtr7g053103, Medtr1g015730, Medtr2g007360, Medtr3g026390, Medtr3g084390, Medtr7g028120, Medtr0566s0020, Medtr8g096550, Medtr4g088135, Medtr4g032380, Medtr3g063320, Medtr4g100740,
Medtr5g034270, Medtr3g071410, Medtr7g072740, Medtr2g064710, Medtr3g011950, Medtr5g018080, Medtr8g098655, Medtr8g027750, Medtr2g084255, Medtr6g027560, Medtr7g100970, Medtr6g025770, Medtr2g066740, Medtr0240s0040, Medtr7g074520, Medtr3g034070, Medtr1g011750, Medtr3g106290, Medtr4g059520, Medtr8g087430, Medtr7g077990, Medtr7g107450, Medtr2g031510, Medtr3g113230, Medtr8g093950,
Medtr2g060555, Medtr5g073000, Medtr1g043590, Medtr3g088380, Medtr1g070315, Medtr7g045010, Medtr0505s0020, Medtr1g067180, Medtr4g078690, Medtr1g025050, Medtr3g436150, Medtr5g070320, Medtr1g112330, Medtr1g079250, Medtr4g049410, Medtr7g090720, Medtr8g045410, Medtr5g098430, Medtr7g083750, Medtr5g069590, Medtr7g091060, Medtr1g092970, Medtr2g022020, Medtr3g452430, Medtr1g079770,
Medtr4g037420, Medtr1534s0010, Medtr2g069463, Medtr3g096250, Medtr8g059490, Medtr4g107110, Medtr2g103000, Medtr0089s0070, Medtr7g023870, Medtr8g409330, Medtr7g063160, Medtr1g070515, Medtr1489s0010, Medtr2g025330, Medtr3g027295, Medtr7g037350, Medtr1g101960, Medtr8g106630, Medtr1g088760, Medtr0061s0020, Medtr2g037500, Medtr1g050140, Medtr6g043510, Medtr2g086200, Medtr5g098820,
Medtr4g109400, Medtr8g469160, Medtr4g087630, Medtr4g057785, Medtr3g072830, Medtr1g082850, Medtr1g023910, Medtr4g115050, Medtr6g065700, Medtr1g038885, Medtr2048s0010, Medtr8g019115, Medtr8g073910, Medtr2g025810, Medtr7g061155, Medtr3g435460, Medtr6g021970, Medtr5g083040, Medtr5g040710, Medtr3g013580, Medtr3g088610, Medtr3g078590, Medtr7g031880, Medtr3g451310, Medtr5g036330,
Medtr3g062250, Medtr6g465460, Medtr0976s0010, Medtr1g051630, Medtr1g015673, Medtr2152s0010, Medtr5g026390, Medtr7g099680, Medtr3g034990, Medtr7g109320, Medtr2g438830, Medtr3g079900, Medtr4g029310, Medtr1g061550, Medtr2g061240, Medtr8g099690, Medtr4g088570, Medtr4g127610, Medtr3g019050, Medtr1g095630, Medtr8g089030, Medtr8g051640, Medtr0075s0030, Medtr1g062970, Medtr1313s0020,
Medtr4g044687, Medtr7g101910, Medtr2g010920, Medtr5g088310, Medtr1g012870, Medtr3g435050, Medtr2g055490, Medtr2g090865, Medtr4g128490, Medtr4g079510, Medtr6g082250, Medtr7g407070, Medtr5g015780, Medtr3g498835, Medtr2g060640, Medtr8g076830, Medtr7g015400, Medtr1g054605, Medtr8g040820, Medtr1g016213, Medtr7g034735, Medtr7g445810, Medtr7g105000, Medtr7g111240, Medtr2g007710,
Medtr4g087310, Medtr4g118630, Medtr4g070930, Medtr5g098690, Medtr4g125960, Medtr7g032910, Medtr2g016410, Medtr4g057665, Medtr3g010283, Medtr3g072105, Medtr1g064190, Medtr1g052525, Medtr7g022370, Medtr3g114590, Medtr2g099410, Medtr4g092565, Medtr7g074010, Medtr1g107455, Medtr4g112440, Medtr8g037275, Medtr1g059810, Medtr3g032490, Medtr4g125570, Medtr7g052020, Medtr5g078100,
Medtr2g101530, Medtr2g094430, Medtr1g031400, Medtr3g016280, Medtr8g073880, Medtr7g117700, Medtr2g021130, Medtr3g106210, Medtr4g046027, Medtr5g097870, Medtr2g029945, Medtr4g013145, Medtr2g437620, Medtr4g086470, Medtr1g096410, Medtr7g116680, Medtr7g079770, Medtr5g055190, Medtr5g017970, Medtr8g057130, Medtr7g073270, Medtr7g107400, Medtr1g023550, Medtr2g034610, Medtr7g014360,
Medtr2g103560, Medtr7g051090, Medtr3g452130, Medtr7g107040, Medtr1g115240, Medtr5g096470, Medtr7g045307, Medtr8g037335, Medtr1g107510, Medtr1g073630, Medtr0473s0030, Medtr2g018230, Medtr4g035550, Medtr1g079190, Medtr7g116365, Medtr1761s0010, Medtr7g013070, Medtr2g042710, Medtr8g079390, Medtr1741s0010, Medtr2g073410, Medtr1g113855, Medtr2g078060, Medtr4g048240, Medtr7g092910,
Medtr3g070810, Medtr7g080270, Medtr5g037070, Medtr5g065315, Medtr3g085420, Medtr4g051470, Medtr3g064880, Medtr6g088865, Medtr7g069130, Medtr2g076240, Medtr6g029490, Medtr1g115250, Medtr3g073920, Medtr3g111990, Medtr1g067530, Medtr8g079010, Medtr5g048290, Medtr2g020190, Medtr5g099240, Medtr4g059740, Medtr4g058025, Medtr1g028590, Medtr4g108660, Medtr3g010940, Medtr0418s0010,
Medtr7g096310, Medtr4g060570, Medtr0093s0070, Medtr1g069910, Medtr8g038350, Medtr8g055920, Medtr7g080560, Medtr1g022215, Medtr8g011110, Medtr5g016800, Medtr6g014055, Medtr1g069405, Medtr1g033160, Medtr1g106210, Medtr1g025800, Medtr1g025640, Medtr7g090430, Medtr5g022650, Medtr7g023120, Medtr8g091400, Medtr4g023610, Medtr7g011520, Medtr4g132140, Medtr3g034010, Medtr2g087750,
Medtr4g058715, Medtr7g083210, Medtr8g017360, Medtr3g099780, Medtr4g029480, Medtr6g080560, Medtr7g026190, Medtr3g104445, Medtr4g134090, Medtr8g027930, Medtr5g023900, Medtr8g098410, Medtr7g117545, Medtr7g052370, Medtr1g007390, Medtr5g041220, Medtr7g007400, Medtr5g039490, Medtr2g063620, Medtr6g027890, Medtr4g094438, Medtr4g054900, Medtr7g056097, Medtr2g096180, Medtr1061s0010,
Medtr8g446440, Medtr0143s0050, Medtr1g033240, Medtr5g074570, Medtr4g127430, Medtr1g034320, Medtr5g046260, Medtr1g098250, Medtr8g011260, Medtr5g056670, Medtr3g007960, Medtr3g032470, Medtr2g020060, Medtr1g019870, Medtr5g069140, Medtr3g034000, Medtr1g008090, Medtr2g460950, Medtr4g007770, Medtr1g098930, Medtr8g042355, Medtr7g071873, Medtr7g010890, Medtr5g078670, Medtr2g048855,
Medtr3g033930, Medtr4g107765, Medtr5g021980, Medtr0020s0050, Medtr3g117080, Medtr8g017160, Medtr2g103480, Medtr2g059430, Medtr1g053025, Medtr5g082610, Medtr1g105605, Medtr1g045663, Medtr4g055633, Medtr7g445710, Medtr2g027730, Medtr8g064120, Medtr8g083270, Medtr6g464520, Medtr7g035295, Medtr0271s0060, Medtr3g014750, Medtr1g082360, Medtr1g036610, Medtr7g088850, Medtr5g037180,
Medtr2g098450, Medtr7g072690, Medtr6g027000, Medtr3g086980, Medtr3g031070, Medtr3g055155, Medtr0012s0280, Medtr3g034220, Medtr1314s0010, Medtr4g062550, Medtr3g085570, Medtr8g468830, Medtr4g053665, Medtr0128s0030, Medtr2g006360, Medtr1g062480, Medtr7g016545, Medtr0048s0010, Medtr2g088100, Medtr1g108470, Medtr8g089370, Medtr7g017780, Medtr7g075210, Medtr6g024095, Medtr0262s0030,
Medtr2g079380, Medtr1g041495, Medtr7g061340, Medtr8g094665, Medtr5g093750, Medtr1g077960, Medtr4g048250, Medtr1501s0010, Medtr4g010310, Medtr3g052480, Medtr2g015040, Medtr2g028240, Medtr8g015930, Medtr5g041255, Medtr4g095020, Medtr1503s0010, Medtr1887s0010, Medtr5g009490, Medtr1g036650, Medtr6g081810, Medtr3g065410, Medtr7g084100, Medtr4g075050, Medtr7g108440, Medtr5g045890
